Methylglyoxal degradation in Caenispirillum salinarum AK4

Class: Secondary metabolite metabolism. Proteins placed by automatic annotation (unreviewed entries).

Sub-pathway: (R)-lactate from methylglyoxal
Step 2 of 2: hydroxyacylglutathione hydrolase (EC 3.1.2.6). Genes: gloB (C882_0450, K9HFG0)
  an S-(2-hydroxyacyl)glutathione + H2O = a 2-hydroxy carboxylate + glutathione + H(+) [RHEA:21864]
